A KEGG organism pathway
Organism: Ornithinimicrobium faecis (Prokaryotes > Bacteria > Actinomycetota > Ornithinimicrobium)
The steps and any description are KEGG's general ones. This genome's genes are matched to them by orthology.

## Reactions
2-Bromomaleylacetate => 2-Maleylacetate. 2-Bromomaleylacetate + NADH + H+ <=> 2-Maleylacetate + NAD+ + Bromide (R07781, EC 1.3.1.32). Catalysed by maleylacetate reductase: NF556_06310.
Bromoxynil => 3,5-Dibromo-4-hydroxybenzamide. Bromoxynil + H2O <=> 3,5-Dibromo-4-hydroxybenzamide (R07780, EC 4.2.1.84). Catalysed by nitrile hydratase subunit alpha: nthA (NF556_16565); nitrile hydratase subunit beta: nthB (NF556_16570).
3-Fluorocatechol => 2-Fluoro-cis,cis-muconate. 3-Fluorocatechol + Oxygen <=> 2-Fluoro-cis,cis-muconate (R08114, EC 1.13.11.1). Catalysed by catechol 1,2-dioxygenase: catA (NF556_07010).
4-Fluorocatechol => 3-Fluoro-cis,cis-muconate. 4-Fluorocatechol + Oxygen <=> 3-Fluoro-cis,cis-muconate (R08115, EC 1.13.11.1). Catalysed by catechol 1,2-dioxygenase: catA.

Name of this pathway: Fluorobenzoate degradation - Ornithinimicrobium faecis
KEGG pathway ofa00364
Class: Metabolism > Xenobiotics biodegradation and metabolism
